Protein homeostasis > ubiquitin-proteasome system > N-degron pathways > Pro/N-degron pathway > GID ubiquitination complex > ubiquitin-conjugating component GID3
Tarenaya hassleriana, MapMan bin assignment (PLAZA 5.0)

Identifier: 19.2.1.3.1.3
Parent bin: Protein homeostasis > ubiquitin-proteasome system > N-degron pathways > Pro/N-degron pathway > GID ubiquitination complex

Genes assigned to this bin (4):
THA.LOC104808306, THA.LOC104809377, THA.LOC104823592, THA.LOC104827601
